Pathway: Tyrosine metabolism - Agrobacterium radiobacter
KEGG pathway arai00350
Organism: Agrobacterium radiobacter (Prokaryotes > Bacteria > Alphaproteobacteria > Agrobacterium)
The steps and any description are KEGG's general ones. This genome's genes are matched to them by orthology.
Only part of this genome's gene assignments is listed here.
Class: Metabolism > Amino acid metabolism

Reactions:
- L-Tyrosine <=> 3-(4-Hydroxyphenyl)pyruvate. L-Tyrosine + 2-Oxoglutarate <=> 3-(4-Hydroxyphenyl)pyruvate + L-Glutamate (R00734, EC 2.6.1.1). Catalysed by aspartate aminotransferase: ACN9MK_19550.
